Vitamin B6 metabolism - Paenibacillus aurantius
KEGG pathway paun00750
Organism: Paenibacillus aurantius (Prokaryotes > Bacteria > Bacilli > Paenibacillus)
Projected from a reference pathway through KEGG orthologs, so not all of it need apply to this organism.
Class: Metabolism > Metabolism of cofactors and vitamins

## Reactions
- 2-Oxo-3-hydroxy-4-phosphobutanoate <=> O-Phospho-4-hydroxy-L-threonine. O-Phospho-4-hydroxy-L-threonine + 2-Oxoglutarate <=> 2-Oxo-3-hydroxy-4-phosphobutanoate + L-Glutamate (R05085, EC 2.6.1.52). Catalysed by phosphoserine aminotransferase: serC (MJA45_21540).
- D-Ribose 5-phosphate + D-Glyceraldehyde 3-phosphate + L-Glutamine => Pyridoxal phosphate. D-Ribose 5-phosphate + D-Glyceraldehyde 3-phosphate + L-Glutamine <=> Pyridoxal phosphate + L-Glutamate + 3 H2O + Orthophosphate (R10089, EC 4.3.3.6). Catalysed by pyridoxal 5'-phosphate synthase pdxS subunit: pdxS (MJA45_00075); pyridoxal 5'-phosphate synthase pdxT subunit: pdxT (MJA45_00080).
- O-Phospho-4-hydroxy-L-threonine => 4-Hydroxy-L-threonine. O-Phospho-4-hydroxy-L-threonine + H2O <=> 4-Hydroxy-L-threonine + Orthophosphate (R05086, EC 4.2.3.1). Catalysed by threonine synthase: thrC (MJA45_08155), MJA45_09625, thrC (MJA45_26235).

## Modules complete in this genome
- Pyridoxal phosphate biosynthesis, R5P + glyceraldehyde-3P + glutamine => pyridoxal-P (M00916)
